L-threonine degradation via oxydo-reductase pathway in Halobacillus litoralis

Class: Amino-acid degradation. Proteins placed by automatic annotation (unreviewed entries).

Sub-pathway: glycine from L-threonine
Step 1 of 2: L-threonine 3-dehydrogenase (EC 1.1.1.103). Genes: tdh (HLI_01295, A0A410MIP9), tdh (GLV98_03960, A0A845E038)
  L-threonine + NAD(+) = (2S)-2-amino-3-oxobutanoate + NADH + H(+) [RHEA:13161]
